Organism: Populus trichocarpa
Source: PlantGSEA

Genes (4):
Potri.002G146800, Potri.012G128600, Potri.014G068600, Potri.015G130000

Set: KEGG_SMALL_SUBUNIT_RIBOSOMAL_PROTEIN_S13E
small subunit ribosomal protein S13e
